A KEGG organism pathway
Organism: Pedobacter ginsengisoli (Prokaryotes > Bacteria > Bacteroidota > Pedobacter)
Genes are placed on KEGG's reference pathway by orthology. The organism may not use every step.
Only part of this genome's gene assignments is listed here.

Reaction sequence 1 (genes listed for only part of it):
Step 1: UDP-N-acetyl-alpha-D-glucosamine => UDP-3-O-(3-hydroxytetradecanoyl)-N-acetylglucosamine. (3R)-3-Hydroxytetradecanoyl-[acyl-carrier protein] + UDP-N-acetyl-alpha-D-glucosamine <=> Acyl-carrier protein + UDP-3-O-(3-hydroxytetradecanoyl)-N-acetylglucosamine (R04567, EC 2.3.1.129). Catalysed by UDP-N-acetylglucosamine acyltransferase: CPT03_18530.
Step 2: UDP-3-O-(3-hydroxytetradecanoyl)-N-acetylglucosamine => UDP-3-O-(3-hydroxytetradecanoyl)-D-glucosamine. UDP-3-O-(3-hydroxytetradecanoyl)-N-acetylglucosamine + H2O <=> UDP-3-O-(3-hydroxytetradecanoyl)-D-glucosamine + Acetate (R04587, EC 3.5.1.108). Catalysed by UDP-3-O-[3-hydroxymyristoyl] N-acetylglucosamine deacetylase / 3-hydroxyacyl-[acyl-carrier-protein] dehydratase: CPT03_18535.
Step 3: UDP-3-O-(3-hydroxytetradecanoyl)-D-glucosamine => UDP-2,3-bis(3-hydroxytetradecanoyl)glucosamine. UDP-3-O-(3-hydroxytetradecanoyl)-D-glucosamine + (3R)-3-Hydroxytetradecanoyl-[acyl-carrier protein] <=> UDP-2,3-bis(3-hydroxytetradecanoyl)glucosamine + Acyl-carrier protein (R04550, EC 2.3.1.191). Catalysed by UDP-3-O-[3-hydroxymyristoyl] glucosamine N-acyltransferase: lpxD (CPT03_18540).
Step 4: UDP-2,3-bis(3-hydroxytetradecanoyl)glucosamine => Lipid X. UDP-2,3-bis(3-hydroxytetradecanoyl)glucosamine + H2O <=> UMP + Lipid X (R04549, EC 3.6.1.54). Catalysed by UDP-2,3-diacylglucosamine hydrolase: CPT03_17555.
Step 5: UDP-2,3-bis(3-hydroxytetradecanoyl)glucosamine + Lipid X => Lipid A disaccharide. UDP-2,3-bis(3-hydroxytetradecanoyl)glucosamine + Lipid X <=> UDP + Lipid A disaccharide (R04606, EC 2.4.1.182). Catalysed by lipid-A-disaccharide synthase: CPT03_14670.
Step 6: Lipid A disaccharide => 2,3,2'3'-Tetrakis(3-hydroxytetradecanoyl)-D-glucosaminyl-1,6-beta-D-glucosamine 1,4'-bisphosphate. ATP + Lipid A disaccharide <=> ADP + 2,3,2'3'-Tetrakis(3-hydroxytetradecanoyl)-D-glucosaminyl-1,6-beta-D-glucosamine 1,4'-bisphosphate (R04657, EC 2.7.1.130). Catalysed by tetraacyldisaccharide 4'-kinase: lpxK (CPT03_21445).
Step 7: 2,3,2'3'-Tetrakis(3-hydroxytetradecanoyl)-D-glucosaminyl-1,6-beta-D-glucosamine 1,4'-bisphosphate => 3-Deoxy-D-manno-octulosonyl-lipid IV(A). 2,3,2'3'-Tetrakis(3-hydroxytetradecanoyl)-D-glucosaminyl-1,6-beta-D-glucosamine 1,4'-bisphosphate + CMP-3-deoxy-D-manno-octulosonate <=> 3-Deoxy-D-manno-octulosonyl-lipid IV(A) + CMP (R04658, EC 2.4.99.12). Catalysed by 3-deoxy-D-manno-octulosonic-acid transferase: CPT03_15120.
Step 8: 3-Deoxy-D-manno-octulosonyl-lipid IV(A) => KDO2-lipid IVA. 3-Deoxy-D-manno-octulosonyl-lipid IV(A) + CMP-3-deoxy-D-manno-octulosonate <=> KDO2-lipid IVA + CMP (R05074, EC 2.4.99.13). Catalysed by 3-deoxy-D-manno-octulosonic-acid transferase: CPT03_15120.
Step 9: KDO2-lipid IVA => Lauroyl-KDO2-lipid IV(A). Dodecanoyl-[acyl-carrier protein] + KDO2-lipid IVA <=> Lauroyl-KDO2-lipid IV(A) + Acyl-carrier protein (R05146, EC 2.3.1.241). Catalysed by Kdo2-lipid IVA lauroyltransferase/acyltransferase: CPT03_04395, CPT03_07770.
Step 10: Lauroyl-KDO2-lipid IV(A) => KDO2-lipid A. Reaction R05075.

Further reactions:
4'-Dephosphorylated 1-PEtN-KDO-lipid A => H. pylori KDO-lipid A. 4'-Dephosphorylated 1-PEtN-KDO-lipid A + H2O <=> H. pylori KDO-lipid A + (R)-3-(Tetradecanoyloxy)hexadecanoic acid (R12204, EC 3.1.1.-). Catalysed by lipid A 3-O-deacylase: CPT03_00370.
KDO2-lipid A => 3'-O-Deacylated KDO2-lipid A. KDO2-lipid A + H2O <=> 3'-O-Deacylated KDO2-lipid A + (R)-3-(Tetradecanoyloxy)tetradecanoic acid (R12196, EC 3.1.1.-). Catalysed by lipid A 3-O-deacylase: CPT03_00370.
Octadecanoyl-[acyl-carrier protein] + H. pylori KDO2-lipid IVA <=> Stearoyl-KDO2-lipid IVA + Acyl-carrier protein (R12193, EC 2.3.1.-). Catalysed by Kdo2-lipid IVA lauroyltransferase/acyltransferase: CPT03_04395, CPT03_07770.
3-Deoxy-D-manno-octulosonyl-lipid IV(A) + CMP-3-deoxy-D-manno-octulosonate <=> Di[3-deoxy-D-manno-octulosonyl]-lipid IV(A) + CMP (R06285, EC 2.4.99.13). Catalysed by 3-deoxy-D-manno-octulosonic-acid transferase: CPT03_15120.

Name of this pathway: Lipopolysaccharide biosynthesis - Pedobacter ginsengisoli
KEGG pathway pgs00540
Class: Metabolism > Glycan biosynthesis and metabolism
